L-valine biosynthesis in Mizugakiibacter sediminis

Class: Amino-acid biosynthesis. Proteins placed by automatic annotation (unreviewed entries).

Sub-pathway: L-valine from pyruvate
Step 4 of 4: branched-chain-amino-acid transaminase (EC 2.6.1.42). Genes: ilvE (MBSD_n0376, A0A0K8QKS6)
  L-isoleucine + 2-oxoglutarate = (S)-3-methyl-2-oxopentanoate + L-glutamate [RHEA:24801]
  L-valine + 2-oxoglutarate = 3-methyl-2-oxobutanoate + L-glutamate [RHEA:24813]
  L-leucine + 2-oxoglutarate = 4-methyl-2-oxopentanoate + L-glutamate [RHEA:18321]
